# Protein homeostasis > protein quality control > smallHsp holdase chaperone activities > class-M-I protein

Organism: Oryza sativa ssp. japonica
Source: MapMan bin assignment (PLAZA 5.0)

Genes assigned to this bin (2):
- LOC4330786 (24.1 kDa heat shock protein, mitochondrial-like)
- LOC4340508 (26.2 kDa heat shock protein, mitochondrial)

Identifier: 19.1.8.8
Parent bin: Protein homeostasis > protein quality control > smallHsp holdase chaperone activities
